Organism: Lynx pardinus. Proteins placed by automatic annotation (unreviewed entries).

Member: 3-hydroxyacyl-[acyl-carrier-protein] dehydratase (EC 4.2.1.59); 3-oxoacyl-[acyl-carrier-protein] reductase (EC 1.1.1.100); beta-ketoacyl-[acyl-carrier-protein] synthase I (EC 2.3.1.41); [acyl-carrier-protein] S-malonyltransferase (EC 2.3.1.39); enoyl-[acyl-carrier-protein] reductase (NADPH, Re-specific) (EC 1.3.1.39); enoyl-[acyl-carrier-protein] reductase (EC 1.3.1.104); [acyl-carrier-protein] S-acetyltransferase (EC 2.3.1.38); oleoyl-[acyl-carrier-protein] hydrolase (EC 3.1.2.14). Genes: LYPA_23C015861 (A0A485NI79)
  a (3R)-hydroxyacyl-[ACP] = a (2E)-enoyl-[ACP] + H2O [RHEA:13097]
  (3R)-hydroxydecanoyl-[ACP] = (2E)-decenoyl-[ACP] + H2O [RHEA:41860]
  a (3R)-hydroxyacyl-[ACP] + NADP(+) = a 3-oxoacyl-[ACP] + NADPH + H(+) [RHEA:17397]
  a fatty acyl-[ACP] + malonyl-[ACP] + H(+) = a 3-oxoacyl-[ACP] + holo-[ACP] + CO2 [RHEA:22836]
  holo-[ACP] + malonyl-CoA = malonyl-[ACP] + CoA [RHEA:41792]
  decanoyl-[ACP] + malonyl-[ACP] + H(+) = 3-oxododecanoyl-[ACP] + holo-[ACP] + CO2 [RHEA:41868]
  tetradecanoyl-[ACP] + malonyl-[ACP] + H(+) = 3-oxohexadecanoyl-[ACP] + holo-[ACP] + CO2 [RHEA:41900]
  hexanoyl-[ACP] + malonyl-[ACP] + H(+) = 3-oxooctanoyl-[ACP] + holo-[ACP] + CO2 [RHEA:41836]
  dodecanoyl-[ACP] + malonyl-[ACP] + H(+) = 3-oxotetradecanoyl-[ACP] + holo-[ACP] + CO2 [RHEA:41884]
  octanoyl-[ACP] + malonyl-[ACP] + H(+) = 3-oxodecanoyl-[ACP] + holo-[ACP] + CO2 [RHEA:41852]
  butanoyl-[ACP] + malonyl-[ACP] + H(+) = 3-oxohexanoyl-[ACP] + holo-[ACP] + CO2 [RHEA:41820]
  a 2,3-saturated acyl-[ACP] + NADP(+) = a (2E)-enoyl-[ACP] + NADPH + H(+) [RHEA:22564]
  (3R)-hydroxyhexadecanoyl-[ACP] = (2E)-hexadecenoyl-[ACP] + H2O [RHEA:41908]
  (3R)-hydroxybutanoyl-[ACP] = (2E)-butenoyl-[ACP] + H2O [RHEA:41808]
  (3R)-hydroxydodecanoyl-[ACP] = (2E)-dodecenoyl-[ACP] + H2O [RHEA:41876]
  3-oxohexanoyl-[ACP] + NADPH + H(+) = (3R)-hydroxyhexanoyl-[ACP] + NADP(+) [RHEA:41824]
  hexadecanoyl-[ACP] + malonyl-[ACP] + H(+) = 3-oxooctadecanoyl-[ACP] + holo-[ACP] + CO2 [RHEA:41916]
  3-oxooctanoyl-[ACP] + NADPH + H(+) = (3R)-hydroxyoctanoyl-[ACP] + NADP(+) [RHEA:41840]
  (2E)-butenoyl-[ACP] + NADPH + H(+) = butanoyl-[ACP] + NADP(+) [RHEA:41812]
  (3R)-hydroxytetradecanoyl-[ACP] = (2E)-tetradecenoyl-[ACP] + H2O [RHEA:41892]
  (3R)-hydroxyhexanoyl-[ACP] = (2E)-hexenoyl-[ACP] + H2O [RHEA:41828]
  3-oxodecanoyl-[ACP] + NADPH + H(+) = (3R)-hydroxydecanoyl-[ACP] + NADP(+) [RHEA:41856]
  3-oxohexadecanoyl-[ACP] + NADPH + H(+) = (3R)-hydroxyhexadecanoyl-[ACP] + NADP(+) [RHEA:41904]
  (3R)-hydroxyoctanoyl-[ACP] = (2E)-octenoyl-[ACP] + H2O [RHEA:41844]
  3-oxobutanoyl-[ACP] + NADPH + H(+) = (3R)-hydroxybutanoyl-[ACP] + NADP(+) [RHEA:41804]
  holo-[ACP] + acetyl-CoA = acetyl-[ACP] + CoA [RHEA:41788]
  (2E)-octenoyl-[ACP] + NADPH + H(+) = octanoyl-[ACP] + NADP(+) [RHEA:41848]
  (3R)-hydroxyoctadecanoyl-[ACP] = (2E)-octadecenoyl-[ACP] + H2O [RHEA:41924]
  (2E)-hexenoyl-[ACP] + NADPH + H(+) = hexanoyl-[ACP] + NADP(+) [RHEA:41832]
  (2E)-hexadecenoyl-[ACP] + NADPH + H(+) = hexadecanoyl-[ACP] + NADP(+) [RHEA:41912]
  hexadecanoyl-[ACP] + H2O = hexadecanoate + holo-[ACP] + H(+) [RHEA:41932]
  acetyl-[ACP] + malonyl-[ACP] + H(+) = 3-oxobutanoyl-[ACP] + holo-[ACP] + CO2 [RHEA:41800]
  3-oxotetradecanoyl-[ACP] + NADPH + H(+) = (3R)-hydroxytetradecanoyl-[ACP] + NADP(+) [RHEA:41888]
  tetradecanoyl-[ACP] + H2O = tetradecanoate + holo-[ACP] + H(+) [RHEA:30123]
  3-oxododecanoyl-[ACP] + NADPH + H(+) = (3R)-hydroxydodecanoyl-[ACP] + NADP(+) [RHEA:41872]
  (2E)-decenoyl-[ACP] + NADPH + H(+) = decanoyl-[ACP] + NADP(+) [RHEA:41864]
  (2E)-dodecenoyl-[ACP] + NADPH + H(+) = dodecanoyl-[ACP] + NADP(+) [RHEA:41880]
  (2E)-tetradecenoyl-[ACP] + NADPH + H(+) = tetradecanoyl-[ACP] + NADP(+) [RHEA:41896]
  3-oxooctadecanoyl-[ACP] + NADPH + H(+) = (3R)-hydroxyoctadecanoyl-[ACP] + NADP(+) [RHEA:41920]
  (2E)-octadecenoyl-[ACP] + NADPH + H(+) = octadecanoyl-[ACP] + NADP(+) [RHEA:41928]
Member: beta-ketoacyl-[acyl-carrier-protein] synthase I (EC 2.3.1.41). Genes: LYPA_23C008121 (A0A485PBK1)
  a fatty acyl-[ACP] + malonyl-[ACP] + H(+) = a 3-oxoacyl-[ACP] + holo-[ACP] + CO2 [RHEA:22836]
  dodecanoyl-[ACP] + malonyl-[ACP] + H(+) = 3-oxotetradecanoyl-[ACP] + holo-[ACP] + CO2 [RHEA:41884]
  tetradecanoyl-[ACP] + malonyl-[ACP] + H(+) = 3-oxohexadecanoyl-[ACP] + holo-[ACP] + CO2 [RHEA:41900]
  octanoyl-[ACP] + malonyl-[ACP] + H(+) = 3-oxodecanoyl-[ACP] + holo-[ACP] + CO2 [RHEA:41852]
  hexanoyl-[ACP] + malonyl-[ACP] + H(+) = 3-oxooctanoyl-[ACP] + holo-[ACP] + CO2 [RHEA:41836]
  decanoyl-[ACP] + malonyl-[ACP] + H(+) = 3-oxododecanoyl-[ACP] + holo-[ACP] + CO2 [RHEA:41868]
  butanoyl-[ACP] + malonyl-[ACP] + H(+) = 3-oxohexanoyl-[ACP] + holo-[ACP] + CO2 [RHEA:41820]
Member: very-long-chain 3-oxoacyl-CoA synthase (EC 2.3.1.199). Genes: ELOVL7 (LYPA_23C017911, A0A485P1D9), ELOVL4 (LYPA_23C000599, A0A485PBJ0), ELOVL1 (LYPA_23C007717, A0A485PFD5)
  a very-long-chain acyl-CoA + malonyl-CoA + H(+) = a very-long-chain 3-oxoacyl-CoA + CO2 + CoA [RHEA:32727]
Member: very-long-chain (3R)-3-hydroxyacyl-CoA dehydratase (EC 4.2.1.134). Genes: LYPA_23C003354 (A0A485MD88), LYPA_23C012107 (A0A485NI76), LYPA_23C001693 (A0A485NTP8), LYPA_23C016090 (A0A485NUJ4)
  a very-long-chain (3R)-3-hydroxyacyl-CoA = a very-long-chain (2E)-enoyl-CoA + H2O [RHEA:45812]
  (3R)-hydroxyhexadecanoyl-CoA = (2E)-hexadecenoyl-CoA + H2O [RHEA:39159]

Pathway: fatty acid biosynthesis (lipid metabolism) in Lynx pardinus.
